Organism: Aegilops umbellulata

Inferred computationally, by protein orthology, from the curated rice pathway; names of forms and residue numbers follow that pathway's proteins.

Steps:

1. 3-phosphoshikimate 1-carboxyvinyltransferase
IPPP + FAPP => geranylgeranyl diphosphate + PPi
Compartment: plastid stroma
Catalysed by: 3-phosphoshikimate 1-carboxyvinyltransferase, geranylgeranyl diphosphate synthase activity (EC 2.5.1.29)
Where:
  IPPP = isopentenyl diphosphate(3-)
  FAPP = 2-trans,6-trans-farnesyl diphosphate(3-)
  geranylgeranyl diphosphate = 2-trans,6-trans,10-trans-geranylgeranyl diphosphate
  3-phosphoshikimate 1-carboxyvinyltransferase = any of AeUmb.TA1851.r1.5UG0030520, AeUmb.TA1851.r1.3UG0018080

Genes (2): AeUmb.TA1851.r1.3UG0018080, AeUmb.TA1851.r1.5UG0030520

These steps make up the pathway: Geranylgeranyldiphosphate biosynthesis II (plastidic)
Plant Reactome R-AUM-1119545; GO: geranylgeranyl diphosphate biosynthetic process (GO:0033386)

Part of: Secondary metabolism